Riboflavin biosynthesis in Cellulomonas composti

Class: Cofactor biosynthesis. Proteins placed by automatic annotation (unreviewed entries).

Sub-pathway: 2-hydroxy-3-oxobutyl phosphate from D-ribulose 5-phosphate
Step 1 of 1: 3,4-dihydroxy-2-butanone-4-phosphate synthase (EC 4.1.99.12); GTP cyclohydrolase II (EC 3.5.4.25). Genes: ribA (CCO02nite_01760, A0A511J6A8)
  D-ribulose 5-phosphate = (2S)-2-hydroxy-3-oxobutyl phosphate + formate + H(+) [RHEA:18457]
  GTP + 4 H2O = 2,5-diamino-6-hydroxy-4-(5-phosphoribosylamino)-pyrimidine + formate + 2 phosphate + 3 H(+) [RHEA:23704]

Sub-pathway: 5-amino-6-(D-ribitylamino)uracil from GTP
Step 2 of 4: diaminohydroxyphosphoribosylaminopyrimidine deaminase (EC 3.5.4.26); 5-amino-6-(5-phosphoribosylamino)uracil reductase (EC 1.1.1.193). Genes: CCO02nite_01740 (A0A511J687)
  2,5-diamino-6-hydroxy-4-(5-phosphoribosylamino)-pyrimidine + H2O + H(+) = 5-amino-6-(5-phospho-D-ribosylamino)uracil + NH4(+) [RHEA:21868]
  5-amino-6-(5-phospho-D-ribitylamino)uracil + NADP(+) = 5-amino-6-(5-phospho-D-ribosylamino)uracil + NADPH + H(+) [RHEA:17845]

Sub-pathway: riboflavin from 2-hydroxy-3-oxobutyl phosphate and 5-amino-6-(D-ribitylamino)uracil
Step 1 of 2: 6,7-dimethyl-8-ribityllumazine synthase (EC 2.5.1.78). Genes: ribH (CCO02nite_01770, A0A511J744)
  (2S)-2-hydroxy-3-oxobutyl phosphate + 5-amino-6-(D-ribitylamino)uracil = 6,7-dimethyl-8-(1-D-ribityl)lumazine + phosphate + 2 H2O + H(+) [RHEA:26152]
